# Homologous recombination - Methanimicrococcus hongohii
KEGG pathway mehf03440
Organism: Methanimicrococcus hongohii (Prokaryotes > Archaea > Methanobacteriota > Methanimicrococcus)
Genes are placed on KEGG's reference pathway by orthology. The organism may not use every step.
Only part of this genome's gene assignments is listed here.
Class: Genetic Information Processing > Replication and repair

Homologous recombination (HR) is essential for the accurate repair of DNA double-strand breaks (DSBs), potentially lethal lesions. HR takes place in the late S-G2 phase of the cell cycle and involves the generation of a single-stranded region of DNA, followed by strand invasion, formation of a Holliday junction, DNA synthesis using the intact strand as a template, branch migration and resolution. It is investigated that RecA/Rad51 family proteins play a central role. The breast cancer susceptibility protein Brca2 and the RecQ helicase BLM (Bloom syndrome mutated) are tumor suppressors that maintain genome integrity, at least in part, through HR.

## Genes
* dnaG (MmiHf6_12070): DNA primase [K02316; EC 2.7.7.101]
* polC (MmiHf6_14990): DNA polymerase III PolC-type [K02342; EC 2.7.7.7]
* MmiHf6_07450: hypothetical protein [K03547]
* dbpA_2 (MmiHf6_16540): ATP-dependent RNA helicase DbpA [K03654; EC 5.6.2.4]
* MmiHf6_08500: hypothetical protein [K07462; EC 3.1.-.-]
* MmiHf6_12040: hypothetical protein [K07466]
* lig (MmiHf6_17640): DNA ligase [K10747; EC 6.5.1.1, 6.5.1.6, 6.5.1.7]
